Purine synthesis in Bacteroides stercoris ERR2230124
Subsystem of AGORA2 Bacteroides stercoris ERR2230124, a genome-scale metabolic model of Bacteroides stercoris ERR2230124, version 2.01. It holds 12 reactions and 11 genes.

1. adenylsuccinate lyase (ADSL1r), EC 4.3.2.2
   N6-(1,2-Dicarboxyethyl)-AMP <-> AMP + Fumarate  (cytosol)
   Genes: ERR2230124.contigs.RAST.CDS.3104

2. adenylosuccinate lyase (ADSL2r), EC 4.3.2.2
   (S)-2-[5-Amino-1-(5-phospho-D-ribosyl)imidazole-4-carboxamido]succinate <-> 5-Amino-1-(5-Phospho-D-ribosyl)imidazole-4-carboxamide + Fumarate  (cytosol)
   Genes: ERR2230124.contigs.RAST.CDS.3104

3. Phosphoribosylaminoimidazolecarboxamide Formyltransferase (AICART), EC 2.1.2.3
   10-Formyltetrahydrofolate + 5-Amino-1-(5-Phospho-D-ribosyl)imidazole-4-carboxamide <-> 5-Formamido-1-(5-phospho-D-ribosyl)imidazole-4-carboxamide + 5,6,7,8-Tetrahydrofolate  (cytosol)
   Genes: ERR2230124.contigs.RAST.CDS.2067 and ERR2230124.contigs.RAST.CDS.2067

4. IMP Cyclohydrolase (IMPC), EC 2.1.2.3, 3.5.4.10
   H2O + IMP <-> 5-Formamido-1-(5-phospho-D-ribosyl)imidazole-4-carboxamide  (cytosol)
   Genes: ERR2230124.contigs.RAST.CDS.2067 and ERR2230124.contigs.RAST.CDS.2067

5. Glutamine Phosphoribosyldiphosphate Amidotransferase (GLUPRT), EC 2.4.2.14
   L-glutamine + H2O + 5-Phospho-alpha-D-ribose 1-diphosphate -> L-glutamate + Diphosphate + 5-Phospho-beta-D-ribosylamine  (cytosol)
   Genes: ERR2230124.contigs.RAST.CDS.752 or ERR2230124.contigs.RAST.CDS.1446

6. phosphoribosylglycinamide synthetase (PRAGS), EC 6.3.4.13
   ATP + Glycine + 5-Phospho-beta-D-ribosylamine -> ADP + N1-(5-Phospho-D-ribosyl)glycinamide + H+ + phosphate  (cytosol)
   Genes: ERR2230124.contigs.RAST.CDS.545

7. phosphoribosylglycinamide formyltransferase, irreversible (GARFTi), EC 2.1.2.2
   10-Formyltetrahydrofolate + N1-(5-Phospho-D-ribosyl)glycinamide -> N2-Formyl-N1-(5-phospho-D-ribosyl)glycinamide + H+ + 5,6,7,8-Tetrahydrofolate  (cytosol)
   Genes: ERR2230124.contigs.RAST.CDS.2847

8. Phosphoribosylformylglycinamidine Synthase (PRFGS), EC 6.3.5.3
   ATP + N2-Formyl-N1-(5-phospho-D-ribosyl)glycinamide + L-glutamine + H2O -> ADP + 2-(Formamido)-N1-(5-phospho-D-ribosyl)acetamidine + L-glutamate + H+ + phosphate  (cytosol)
   Genes: ERR2230124.contigs.RAST.CDS.1519 and unknown gene and ERR2230124.contigs.RAST.CDS.1519

9. phosphoribosylaminoimidazole synthase (PRAIS), EC 6.3.3.1
   ATP + 2-(Formamido)-N1-(5-phospho-D-ribosyl)acetamidine -> ADP + 5-amino-1-(5-phospho-D-ribosyl)imidazole + 2 H+ + phosphate  (cytosol)
   Genes: ERR2230124.contigs.RAST.CDS.2956

10. Phosphoribosylaminoimidazole carboxylase (AIRC4), EC 4.1.1.21
   5-amino-1-(5-phospho-D-ribosyl)imidazole + ATP + Bicarbonate -> 5-amino-1-(5-phospho-D-ribosyl)imidazole-4-carboxylate + ADP + H+ + phosphate  (cytosol)
   Genes: unknown gene and ERR2230124.contigs.RAST.CDS.951

11. phosphoribosylaminoimidazolesuccinocarboxamide synthase (PRASCSi), EC 6.3.2.6
   5-amino-1-(5-phospho-D-ribosyl)imidazole-4-carboxylate + L-aspartate + ATP -> (S)-2-[5-Amino-1-(5-phospho-D-ribosyl)imidazole-4-carboxamido]succinate + ADP + H+ + phosphate  (cytosol)
   Genes: ERR2230124.contigs.RAST.CDS.2950

12. GAR transformylase-T (GART), EC 2.1.2.-
   ATP + Formate + N1-(5-Phospho-D-ribosyl)glycinamide -> ADP + N2-Formyl-N1-(5-phospho-D-ribosyl)glycinamide + H+ + phosphate  (cytosol)
   Genes: ERR2230124.contigs.RAST.CDS.790